# Folate biosynthesis - Chondrus crispus (carragheen)
KEGG pathway ccp00790
Organism: Chondrus crispus (carragheen) (Eukaryotes > Plants > Red algae > Florideophyceae)
The steps and any description are KEGG's general ones. This genome's genes are matched to them by orthology.
Class: Metabolism > Metabolism of cofactors and vitamins

Tetrahydrofolate biosynthesis, mediated by PTPS, GTP => THF (module M00841, partly present)
Step 1: GTP => Formamidopyrimidine nucleoside triphosphate. GTP + H2O <=> Formamidopyrimidine nucleoside triphosphate (R00428, EC 3.5.4.16). Catalysed by GTP cyclohydrolase IA: CHC_T00001932001.
Step 2: Formamidopyrimidine nucleoside triphosphate => 2,5-Diaminopyrimidine nucleoside triphosphate. Formamidopyrimidine nucleoside triphosphate + H2O <=> 2,5-Diaminopyrimidine nucleoside triphosphate + Formate (R05046, EC 3.5.4.16). Catalysed by GTP cyclohydrolase IA: CHC_T00001932001.
Step 3: 2,5-Diaminopyrimidine nucleoside triphosphate <=> 2,5-Diamino-6-(5'-triphosphoryl-3',4'-trihydroxy-2'-oxopentyl)-amino-4-oxopyrimidine (R05048, EC 3.5.4.16). Catalysed by GTP cyclohydrolase IA: CHC_T00001932001.
Step 4: 2,5-Diamino-6-(5'-triphosphoryl-3',4'-trihydroxy-2'-oxopentyl)-amino-4-oxopyrimidine => 7,8-Dihydroneopterin 3'-triphosphate. 7,8-Dihydroneopterin 3'-triphosphate + H2O <=> 2,5-Diamino-6-(5'-triphosphoryl-3',4'-trihydroxy-2'-oxopentyl)-amino-4-oxopyrimidine (R04639, EC 3.5.4.16). Catalysed by GTP cyclohydrolase IA: CHC_T00001932001.
Step 5: 7,8-Dihydroneopterin 3'-triphosphate => 6-(Hydroxymethyl)-7,8-dihydropterin. Reaction R11719. No gene is listed for this step.
Step 6: 6-(Hydroxymethyl)-7,8-dihydropterin => 6-Hydroxymethyl-7,8-dihydropterin diphosphate. ATP + 6-(Hydroxymethyl)-7,8-dihydropterin <=> AMP + 6-Hydroxymethyl-7,8-dihydropterin diphosphate (R03503, EC 2.7.6.3). Catalysed by 2-amino-4-hydroxy-6-hydroxymethyldihydropteridine diphosphokinase / dihydropteroate synthase: CHC_T00007059001.
Step 7: 6-Hydroxymethyl-7,8-dihydropterin diphosphate => Dihydropteroate. 6-Hydroxymethyl-7,8-dihydropterin diphosphate + 4-Aminobenzoate <=> Diphosphate + Dihydropteroate (R03067, EC 2.5.1.15). Catalysed by 2-amino-4-hydroxy-6-hydroxymethyldihydropteridine diphosphokinase / dihydropteroate synthase: CHC_T00007059001.
Alternative to steps 6-7: 6-(Hydroxymethyl)-7,8-dihydropterin => Dihydropteroate. 6-(Hydroxymethyl)-7,8-dihydropterin + 4-Aminobenzoate <=> Dihydropteroate + H2O (R03066, EC 2.5.1.15). Catalysed by 2-amino-4-hydroxy-6-hydroxymethyldihydropteridine diphosphokinase / dihydropteroate synthase: CHC_T00007059001.
Step 8: Dihydropteroate => Dihydrofolate. Reaction R02237. No gene is listed for this step.
Step 9: Dihydrofolate <=> Tetrahydrofolate. Tetrahydrofolate + NAD+ <=> Dihydrofolate + NADH + H+ (R00936, EC 1.5.1.3). Catalysed by dihydrofolate reductase / thymidylate synthase: CHC_T00010030001. Alternatively: Tetrahydrofolate + NADP+ <=> Dihydrofolate + NADPH + H+ (R00939, EC 1.5.1.3). Catalysed by dihydrofolate reductase / thymidylate synthase: CHC_T00010030001.

Further reactions
GTP => 2,5-Diamino-6-(5-phospho-D-ribosylamino)pyrimidin-4(3H)-one. GTP + 4 H2O <=> Formate + 2,5-Diamino-6-(5-phospho-D-ribosylamino)pyrimidin-4(3H)-one + 2 Orthophosphate (R00425, EC 3.5.4.25). Catalysed by 3,4-dihydroxy 2-butanone 4-phosphate synthase / GTP cyclohydrolase II: CHC_T00001056001.
6-Carboxy-5,6,7,8-tetrahydropterin => 7-Carboxy-7-carbaguanine. 6-Carboxy-5,6,7,8-tetrahydropterin <=> 7-Carboxy-7-carbaguanine + Ammonia (R10002, EC 4.3.99.3). Catalysed by 7-carboxy-7-deazaguanine synthase: CHC_T00001801001.
(8S)-3',8-Cyclo-7,8-dihydroguanosine 5'-triphosphate => Precursor Z. (8S)-3',8-Cyclo-7,8-dihydroguanosine 5'-triphosphate + H2O <=> Precursor Z + Diphosphate (R11372, EC 4.6.1.17). Catalysed by cyclic pyranopterin monophosphate synthase: CHC_T00006202001.
Precursor Z => Molybdopterin. Precursor Z + 2 Thiocarboxy-[sulfur-carrier protein] <=> Molybdopterin + 2 Sulfur-carrier protein (R09395, EC 2.8.1.12). Catalysed by molybdopterin synthase catalytic subunit: CHC_T00006817001.
Dihydrofolate <=> Folate. Dihydrofolate + NAD+ <=> Folate + NADH + H+ (R02235, EC 1.5.1.3). Catalysed by dihydrofolate reductase / thymidylate synthase: CHC_T00010030001.
Folate => Tetrahydrofolate. Tetrahydrofolate + 2 NAD+ <=> Folate + 2 NADH + 2 H+ (R00937, EC 1.5.1.3). Catalysed by dihydrofolate reductase / thymidylate synthase: CHC_T00010030001.
Folate => Tetrahydrofolate. Tetrahydrofolate + 2 NADP+ <=> Folate + 2 NADPH + 2 H+ (R00940, EC 1.5.1.3). Catalysed by dihydrofolate reductase / thymidylate synthase: CHC_T00010030001.
Dihydrofolate <=> Folate. Dihydrofolate + NADP+ <=> Folate + NADPH + H+ (R02236, EC 1.5.1.3). Catalysed by dihydrofolate reductase / thymidylate synthase: CHC_T00010030001.
6-Pyruvoyltetrahydropterin => 6-Lactoyl-5,6,7,8-tetrahydropterin. 6-Lactoyl-5,6,7,8-tetrahydropterin + NADP+ <=> 6-Pyruvoyltetrahydropterin + NADPH + H+ (R04285, EC 1.1.1.184). Catalysed by carbonyl reductase 1: CHC_T00006708001.
Sepiapterin => 7,8-Dihydrobiopterin. 7,8-Dihydrobiopterin + NADP+ <=> Sepiapterin + NADPH + H+ (R02975, EC 1.1.1.184). Catalysed by carbonyl reductase 1: CHC_T00006708001.
Molybdoenzyme molybdenum cofactor => Thio-molybdenum cofactor. Molybdoenzyme molybdenum cofactor + L-Cysteine + Reduced acceptor + H+ <=> Thio-molybdenum cofactor + L-Alanine + H2O + Acceptor (R11583, EC 2.8.1.9). Catalysed by molybdenum cofactor sulfurtransferase: CHC_T00004572001.

Compounds on the reference map, across all species
GTP; Tetrahydrofolate; 5-Phospho-alpha-D-ribose 1-diphosphate; 4-Hydroxybenzoate; Chorismate; Glycolaldehyde; Dihydrobiopterin; Tetrahydrobiopterin; Dihydrofolate; Folate; 4-Aminobenzoate; Sepiapterin; Dihydropteroate; 5,6,7,8-Tetrahydromethanopterin; 6-(Hydroxymethyl)-7,8-dihydropterin; 2,5-Diamino-6-(5-phospho-D-ribosylamino)pyrimidin-4(3H)-one; Pyrimidodiazepine; 7,8-Dihydrobiopterin; THF-polyglutamate; 6-Pyruvoyltetrahydropterin; 6-Lactoyl-5,6,7,8-tetrahydropterin; 6-Hydroxymethyl-7,8-dihydropterin diphosphate; 7,8-Dihydroneopterin; 7,8-Dihydroneopterin 3'-triphosphate; Formamidopyrimidine nucleoside triphosphate; 2,5-Diaminopyrimidine nucleoside triphosphate; Molybdopterin; Dihydroneopterin phosphate; Neopterin; 7,8-Dihydromethanopterin; 2,5-Diamino-6-(5'-triphosphoryl-3',4'-trihydroxy-2'-oxopentyl)-amino-4-oxopyrimidine; Biopterin; THF-L-glutamate; 4-Amino-4-deoxychorismate; 4a-Hydroxytetrahydrobiopterin; 7-Cyano-7-carbaguanine; 7-Aminomethyl-7-carbaguanine; Molybdoenzyme molybdenum cofactor; Precursor Z; Tetrahydrosarcinapterin; Adenylated molybdopterin; Guanylyl molybdenum cofactor; 6-Carboxy-5,6,7,8-tetrahydropterin; 7-Carboxy-7-carbaguanine; L-threo-Tetrahydrobiopterin; 4-(beta-D-Ribofuranosyl)aniline 5'-phosphate; N-[(7,8-Dihydropterin-6-yl)methyl]-4-(beta-D-ribofuranosyl)aniline 5'-phosphate; 7,8-Dihydroneopterin 2'-phosphate; 7,8-Dihydroneopterin 2',3'-cyclic phosphate; 5,6,7,8-Tetrahydromonapterin; 7,8-Dihydromonapterin; 7,8-Dihydroxanthopterin; 7,8-Dihydromonapterin 3'-triphosphate; 4-(beta-D-Ribofuranosyl)phenol 5'-phosphate; (8S)-3',8-Cyclo-7,8-dihydroguanosine 5'-triphosphate; Cytidylyl molybdenum cofactor; Thio-molybdenum cofactor; 6-(1'-Hydroxy-2'-oxopropyl)-tetrahydropterin

Related pathways
Purine metabolism; Phenylalanine, tyrosine and tryptophan biosynthesis; One carbon pool by folate
